Type X secretion system in Treponema pallidum sub pallidum Sea 81-4

Genome GCF_000604125.1 (Spirochaetota); 1 of 6 orthologous groups present.

- ChiX, Type X secretion system peptidoglycan hydrolase component ChiX (COG6078): TPSEA814_RS02930 (WP_010882038.1, 500 aa)
Not found in this genome: ChiW (COG6077), ChiY (COG6079), ChiZ (COG6080), LydA (COG6081), ZliS (COG3926)
